Siroheme biosynthesis in Halioglobus maricola

Class: Porphyrin-containing compound metabolism. Proteins placed by automatic annotation (unreviewed entries).

Sub-pathway: precorrin-2 from uroporphyrinogen III
Step 1 of 1: uroporphyrinogen-III C-methyltransferase (EC 2.1.1.107); precorrin-2 dehydrogenase (EC 1.3.1.76); sirohydrochlorin ferrochelatase (EC 4.99.1.4). Genes: cobA (EY643_10110, A0A5P9NK69)
  uroporphyrinogen III + 2 S-adenosyl-L-methionine = precorrin-2 + 2 S-adenosyl-L-homocysteine + H(+) [RHEA:32459]
  precorrin-2 + NAD(+) = sirohydrochlorin + NADH + 2 H(+) [RHEA:15613]
  siroheme + 2 H(+) = sirohydrochlorin + Fe(2+) [RHEA:24360]
